Adck5
Organism: Rattus norvegicus (translated from human by orthology)
Modification: phosphorylation

Substrates and sites (the sources may list a subunit or partner of the modifying enzyme):
Sox9: Ser181 [PhosphoSite, SIGNOR; PMID 32277958]